Starch and sucrose metabolism in Clostridium uliginosum DSM 12992
Subsystem of EMBL GEMs Clostridium uliginosum DSM 12992, a genome-scale metabolic model of Clostridium uliginosum DSM 12992. It holds 4 reactions and 5 genes.
The model file names no subsystems; reactions are grouped by the subsystem or pathway that their identifiers have in BiGG, VMH, KEGG or MetaCyc, so a group may be only a fragment of its pathway.

1. Beta-glucoside kinase
   ATP + H2O + Cellobiose => ADP + D-Glucose 6-phosphate + D-Glucose + H+  (cytosol)
   Genes: WP_090094227.1

2. Beta-fructofuranosidase
   H2O + Alpha,alpha'-Trehalose 6-phosphate => D-Fructose + D-Glucose 6-phosphate  (cytosol)
   Genes: WP_090092077.1

3. Maltose 6  phosphate glucosidase, EC 3.2.1.122
   H2O + Maltose 6'-phosphate => D-Glucose 6-phosphate + D-Glucose  (cytosol)
   Genes: WP_090092077.1

4. Alpha glucosidase, EC 3.2.1.20
   H2O + Maltose => 2 D-Glucose  (cytosol)
   Genes: WP_090089434.1 or WP_090089742.1 or WP_090090938.1